Organism: Aquila chrysaetos chrysaetos. Proteins placed by automatic annotation (unreviewed entries).

Member: gluconokinase (EC 2.7.1.12). Genes: IDNK (A0A663F5Q1)
  D-gluconate + ATP = 6-phospho-D-gluconate + ADP + H(+) [RHEA:19433]

Pathway: D-gluconate degradation (carbohydrate acid metabolism) in Aquila chrysaetos chrysaetos.
